Organism: Desulfobaculum bizertense DSM 18034. Proteins placed by automatic annotation (unreviewed entries).

Sub-pathway: XMP from IMP
Step 1 of 1: IMP dehydrogenase (EC 1.1.1.205). Genes: guaB (SAMN02745702_00576, A0A1T4VKX2)
  IMP + NAD(+) + H2O = XMP + NADH + H(+) [RHEA:11708]

Pathway: XMP biosynthesis via de novo pathway (purine metabolism) in Desulfobaculum bizertense DSM 18034.
